KBase model GCF_000251105.1: Purine metabolism
Organism: Methanocella conradii HZ254
29 reactions and 25 genes.
The model file names no subsystems; reactions are grouped by the subsystem or pathway that their identifiers have in BiGG, VMH, KEGG or MetaCyc, so a group may be only a fragment of its pathway.

reaction | equation | compartment | EC | gene rule | PMID
rxn00242_c0: guanosine-3',5'-bis(diphosphate) 3'-diphosphohydrolase | H2O + Guanosine 3',5'-bis(diphosphate) => PPi + GDP | cytosol | 3.1.7.2 | MTC_RS07120 and MTC_RS07160 | -
rxn00097_c0: ATP:AMP phosphotransferase | ATP + AMP + H+ <=> 2 ADP | cytosol | 2.7.4.3 | MTC_RS06700 | -
rxn02938_c0: 1-(5-Phospho-D-ribosyl)-5-amino-4-imidazolecarboxylate carboxy-lyase | H+ + 5'-Phosphoribosyl-4-carboxy-5-aminoimidazole => CO2 + AIR | cytosol | 4.1.1.21 | purE or purE | -
rxn02937_c0: 2-(Formamido)-N1-(5-phosphoribosyl)acetamidine cyclo-ligase (ADP-forming) | ATP + 5'-Phosphoribosylformylglycinamidine <=> ADP + Phosphate + H+ + AIR | cytosol | 6.3.3.1 | purM | -
rxn05234_c0: 2'-Deoxyguanosine 5'-triphosphate:oxydized-thioredoxin 2'-oxidoreductase | GTP + trdrd => H2O + dGTP + trdox | cytosol | 1.17.4.2 | nrdD | -
rxn01353_c0: ATP:dGDP phosphotransferase | ATP + dGDP <=> ADP + dGTP | cytosol | 2.7.4.6 | ndk | -
rxn04457_c0: rxn04457 | 5-Hydroxy-2-oxo-4-ureido-2,5-dihydro-1H-imidazole-5-carboxylate => CO2 + (R)-Allantoin | cytosol | - | - | -
rxn00139_c0: AMP:diphosphate phospho-D-ribosyltransferase | PRPP + Adenine => PPi + AMP + H+ | cytosol | 2.4.2.7, 2.4.2.8 | hpt | -
rxn00790_c0: 5-phosphoribosylamine:diphosphate phospho-alpha-D-ribosyltransferase (glutamate-amidating) | H2O + L-Glutamine + PRPP => PPi + L-Glutamate + H+ + 5-Phosphoribosylamine | cytosol | 2.4.2.14 | purF | -
rxn02895_c0: 5-Phospho-D-ribosylamine:glycine ligase (ADP-forming) | ATP + Glycine + 5-Phosphoribosylamine => ADP + Phosphate + H+ + GAR | cytosol | 6.3.4.13 | purD | -
rxn00237_c0: ATP:GDP phosphotransferase | ATP + GDP <=> ADP + GTP | cytosol | 2.7.4.6 | ndk | -
rxn00838_c0: IMP:L-aspartate ligase (GDP-forming) | GTP + L-Aspartate + IMP => Phosphate + GDP + 2 H+ + Adenylosuccinate | cytosol | 6.3.4.4 | MTC_RS11610 | -
rxn00800_c0: N6-(1,2-dicarboxyethyl)AMP AMP-lyase (fumarate-forming) | Adenylosuccinate <=> AMP + Fumarate | cytosol | 4.3.2.2 | purB | -
rxn03136_c0: 1-(5'-Phosphoribosyl)-5-amino-4-(N-succinocarboxamide)-imidazole AMP-lyase | SAICAR <=> H+ + Fumarate + AICAR | cytosol | 4.3.2.2 | purB | -
rxn03137_c0: 10-Formyltetrahydrofolate:5'-phosphoribosyl-5-amino-4-imidazolecarboxamide formyltransferase | 10-Formyltetrahydrofolate + AICAR => Tetrahydrofolate + FAICAR | cytosol | 2.1.2.3 | - | -
rxn00832_c0: IMP 1,2-hydrolase (decyclizing) | H2O + IMP <=> FAICAR | cytosol | 2.1.2.3, 3.5.4.10 | MTC_RS11975 or MTC_RS04235 | -
rxn00915_c0: GMP:diphosphate 5-phospho-alpha-D-ribosyltransferase | PRPP + Guanine => PPi + H+ + GMP | cytosol | 2.4.2.22, 2.4.2.7, 2.4.2.8 | MTC_RS06515 | -
rxn03147_c0: 1-(5-Phosphoribosyl)-5-amino-4-carboxyimidazole:L-aspartate ligase (ADP-forming) | ATP + L-Aspartate + 5'-Phosphoribosyl-4-carboxy-5-aminoimidazole => ADP + Phosphate + H+ + SAICAR | cytosol | 6.3.2.6 | purC | -
rxn01544_c0: XMP:pyrophosphate phosphoribosyltransferase | PRPP + XAN => PPi + H+ + XMP | cytosol | 2.4.2.22, 2.4.2.8 | MTC_RS06515 | -
rxn00834_c0: IMP:NAD+ oxidoreductase | H2O + NAD + IMP <=> NADH + H+ + XMP | cytosol | 1.1.1.205 | MTC_RS11780 and guaB | -
rxn00916_c0: Xanthosine-5'-phosphate:ammonia ligase (AMP-forming) | ATP + NH3 + XMP => PPi + AMP + 3 H+ + GMP | cytosol | 6.3.4.1, 6.3.5.2 | - | -
rxn00515_c0: ATP:IDP phosphotransferase | ATP + IDP <=> ADP + ITP | cytosol | 2.7.4.6 | ndk | -
rxn00775_c0: ADPribose ribophosphohydrolase | H2O + ADPribose => AMP + 2 H+ + ribose-5-phosphate | cytosol | 3.6.1.-, 3.6.1.13, 3.6.1.21 | MTC_RS11090 and MTC_RS06305 | -
rxn00379_c0: ATP:sulfate adenylyltransferase | ATP + Sulfate <=> PPi + APS | cytosol | 2.7.7.4 | MTC_RS08260 | -
rxn00065_c0: ATP diphosphate-lyase (cyclizing; 3',5'-cyclic-AMP-forming) | ATP => PPi + H+ + cAMP | cytosol | 4.6.1.1 | (cyaB and hepT) or (cyaB and hepT) | -
rxn01127_c0: ATP:dAMP phosphotransferase | ATP + H+ + dAMP <=> ADP + dADP | cytosol | 2.7.4.11, 2.7.4.3 | MTC_RS06700 | -
rxn00839_c0: ATP:dADP phosphotransferase | ATP + dADP <=> ADP + dATP | cytosol | 2.7.4.6 | ndk | -
rxn03084_c0: 5'-Phosphoribosylformylglycinamide:L-glutamine amido-ligase (ADP-forming) | H2O + ATP + L-Glutamine + N-Formyl-GAR => ADP + Phosphate + L-Glutamate + H+ + 5'-Phosphoribosylformylglycinamidine | cytosol | 6.3.5.3 | purL and MTC_RS06020 | -
rxn05232_c0: 2'-Deoxyadenosine 5'-triphosphate:oxydized-thioredoxin 2'-oxidoreductase | ATP + trdrd => H2O + dATP + trdox | cytosol | 1.17.4.2 | nrdD | -

Genes: purB, MTC_RS07120, MTC_RS07160, MTC_RS06700, purE, nrdD, hpt, purF, ndk, MTC_RS11610, MTC_RS06515, purC, MTC_RS11975, MTC_RS04235, MTC_RS11090, MTC_RS06305, purD, MTC_RS08260, cyaB, hepT, purM, MTC_RS11780, guaB, purL, MTC_RS06020